oxalate degradation VI

Organism: Brassica rapa ssp. Pekinensis
Source: ChinesecabbageCyc enzyme list, placed on PMN pathways by enzyme name (computationally predicted pathway/genome database)

Reaction steps:
1. coenzyme A + oxalate + ATP => oxalyl-CoA + diphosphate + AMP (EC 6.2.1.8; OXALATE--COA-LIGASE-RXN)
   enzyme: oxalate--CoA ligase, encoded by BRAA06G018540.3.5C
2. H+ + oxalyl-CoA => CO2 + formyl-CoA (EC 4.1.1.8; OXALYL-COA-DECARBOXYLASE-RXN)
   enzyme: oxalyl-CoA decarboxylase, encoded by BRAA10G022650.3.5C
3. H2O + formyl-CoA => H+ + formate + coenzyme A (EC 3.1.2.10; FORMYL-COA-HYDROLASE-RXN)
   no enzyme is linked to this step in the database
4. formate + NAD+ => CO2 + NADH (EC 1.17.1.9; 1.2.1.2-RXN)
   enzyme: formate dehydrogenase, encoded by BRAA10G024500.3.5C, BRAA02G005710.3.5C

Genes (4): BRAA06G018540.3.5C, BRAA10G022650.3.5C, BRAA10G024500.3.5C, BRAA02G005710.3.5C

Identifier: PWY-7985
Pathway class: Oxalate Degradation
Evidence in the reference record: computational

Summary (from the reference record of this pathway):
Oxalate is the most oxidized two-carbon compound. It is made in high concentrations by some plants and fungi and can reach high micromolar concentrations in soil. Oxalate is toxic to mammals but is metabolized by many bacteria and plants by various pathways. In high concentrations, it causes death in humans and animals because of its corrosive effects, while smaller amounts can cause various pathological disorders, including hyperoxaluria, calcium oxalate stones, pyridoxine deficiency, and even renal failure. In oxalate-accumulating plants, calcium oxalate crystal accumulation occurs in specialized idioblast cells. The crystals are thought to deter herbivore feeding [PMID 16514014] and may also serve a role in regulating free calcium levels [PMID 15862089]. EC 6.2.1.8, oxalate—CoA ligase, the key enzyme in this pathway, was originally reported from extracts of seeds from peas [PMID 13705596, 16655888] and eventually also from lupin, pumpkin and wheat germ [PMID 4288975]. The AAE3 gene that encodes the enzyme in Arabidopsis thaliana was discovered many years later. Assays with several carboxylic and fatty acids yielded very low activity, indicating that the enzyme is highly specific for oxalate. Two mutant strains were shown to have three-fold higher levels of oxalate compared with the wild type and to have reduced and delayed germination, indicating that the enzyme is required in Arabidopsis for oxalate degradation [PMID 22447686]. Studies of the orthologous enzyme from yeast suggested that the enzyme catalyzes the first step in an oxalate degradation pathway. Since no other oxalate degrading enzymes such as EC 4.1.1.2, oxalate decarboxylase, or EC 1.2.3.4, oxalate oxidase, have been found in yeast, the AAE3-dependent pathway of oxalate degradation may be the sole pathway of degrading oxalate to CO2 in yeast [PMID 24291261].
